Organism: Vaccinium macrocarpon
Source: MapMan bin assignment (PLAZA 5.0)

Adenine phosphoribosyltransferase (4):
vmacro14097, vmacro19004, vmacro21438, vmacro11181

Hypoxanthine/guanine phosphoribosyltransferase (4):
vmacro21134, vmacro21135, vmacro22650, vmacro22651

Adenosine kinase (2):
vmacro08775, vmacro20021

MapMan bin: Nucleotide metabolism > purines > salvage pathway
Identifier: 6.1.3
Parent bin: Nucleotide metabolism > purines
Child terms with annotated genes: Nucleotide metabolism > purines > salvage pathway > adenine phosphoribosyltransferase (4); Nucleotide metabolism > purines > salvage pathway > hypoxanthine/guanine phosphoribosyltransferase (4); Nucleotide metabolism > purines > salvage pathway > adenosine kinase (2)
